Pathway: Cysteine and methionine metabolism - Rhizobium leguminosarum bv. trifolii CB782
KEGG pathway rlu00270
Organism: Rhizobium leguminosarum bv. trifolii CB782 (Prokaryotes > Bacteria > Alphaproteobacteria > Rhizobium)
Genes are placed on KEGG's reference pathway by orthology. The organism may not use every step.
Class: Metabolism > Amino acid metabolism

[Methionine biosynthesis, aspartate => homoserine => methionine (module M00017, complete in this genome)]
(1) L-Aspartate => 4-Phospho-L-aspartate. ATP + L-Aspartate <=> ADP + 4-Phospho-L-aspartate (R00480, EC 2.7.2.4). Catalysed by aspartate kinase: RLEG12_29060.
(2) 4-Phospho-L-aspartate => L-Aspartate 4-semialdehyde. L-Aspartate 4-semialdehyde + Orthophosphate + NADP+ <=> 4-Phospho-L-aspartate + NADPH + H+ (R02291, EC 1.2.1.11). Catalysed by aspartate-semialdehyde dehydrogenase: RLEG12_31125.
(3) L-Aspartate 4-semialdehyde <=> L-Homoserine. L-Homoserine + NAD+ <=> L-Aspartate 4-semialdehyde + NADH + H+ (R01773, EC 1.1.1.3). Catalysed by homoserine dehydrogenase: RLEG12_09690, RLEG12_19185. Alternatively: L-Homoserine + NADP+ <=> L-Aspartate 4-semialdehyde + NADPH + H+ (R01775, EC 1.1.1.3). Catalysed by homoserine dehydrogenase: RLEG12_09690, RLEG12_19185.
(4) L-Homoserine <=> O-Succinyl-L-homoserine. Succinyl-CoA + L-Homoserine <=> CoA + O-Succinyl-L-homoserine (R01777, EC 2.3.1.46). Catalysed by homoserine O-succinyltransferase/O-acetyltransferase: RLEG12_30625.
(5) O-Succinyl-L-homoserine => L-Cystathionine. O-Succinyl-L-homoserine + L-Cysteine <=> L-Cystathionine + Succinate (R03260, EC 2.5.1.48). Catalysed by cystathionine gamma-synthase: RLEG12_08090.
(6) From the product of step 3: L-Homoserine => O-Phospho-L-homoserine. Reaction R01771. No gene is listed for this step.
(7) O-Phospho-L-homoserine => L-Cystathionine. Reaction R13363. No gene is listed for this step.
(8) L-Cystathionine => L-Homocysteine. L-Cystathionine + H2O <=> L-Homocysteine + Ammonia + Pyruvate (R01286, EC 4.4.1.13). Catalysed by cysteine-S-conjugate beta-lyase: RLEG12_19325.
(9) L-Homocysteine => L-Methionine. 5-Methyltetrahydrofolate + L-Homocysteine <=> Tetrahydrofolate + L-Methionine (R00946, EC 2.1.1.13). Catalysed by 5-methyltetrahydrofolate--homocysteine methyltransferase: RLEG12_24365. Alternatively: 5-Methyltetrahydropteroyltri-L-glutamate + L-Homocysteine <=> Tetrahydropteroyltri-L-glutamate + L-Methionine (R04405, EC 2.1.1.14). Catalysed by 5-methyltetrahydropteroyltriglutamate--homocysteine methyltransferase: RLEG12_28820.

[Cysteine biosynthesis, serine => cysteine (module M00021, complete in this genome)]
(1) L-Serine <=> O-Acetyl-L-serine. L-Serine + Acetyl-CoA <=> O-Acetyl-L-serine + CoA (R00586, EC 2.3.1.30). Catalysed by serine O-acetyltransferase: RLEG12_19345, RLEG12_28335.
(2) O-Acetyl-L-serine + Hydrogen sulfide => L-Cysteine. O-Acetyl-L-serine + Hydrogen sulfide <=> L-Cysteine + Acetate (R00897, EC 2.5.1.47). Catalysed by cysteine synthase: RLEG12_18345, RLEG12_33075.

[Methionine degradation (module M00035, partly present)]
(1) L-Methionine => S-Adenosyl-L-methionine. Orthophosphate + Diphosphate + S-Adenosyl-L-methionine <=> ATP + L-Methionine + H2O (R00177, EC 2.5.1.6). Catalysed by S-adenosylmethionine synthetase: RLEG12_11385.
(2) S-Adenosyl-L-methionine => S-Adenosyl-L-homocysteine. Reaction R04858. No gene is listed for this step.
(3) S-Adenosyl-L-homocysteine => L-Homocysteine. S-Adenosyl-L-homocysteine + H2O <=> Adenosine + L-Homocysteine (R00192, EC 3.13.2.1). Catalysed by adenosylhomocysteinase: RLEG12_13620, RLEG12_31430.
(4) L-Serine + L-Homocysteine => L-Cystathionine. Reaction R01290. No gene is listed for this step.

[Further reactions]
- 5'-Methylthioadenosine => 5-Methylthio-D-ribose. 5'-Methylthioadenosine + H2O <=> Adenine + 5-Methylthio-D-ribose (R01401, EC 3.2.2.9). Catalysed by adenosylhomocysteine nucleosidase: RLEG12_32840.
- 5'-Methylthioadenosine => S-Methyl-5-thio-D-ribose 1-phosphate. 5'-Methylthioadenosine + Orthophosphate <=> Adenine + S-Methyl-5-thio-D-ribose 1-phosphate (R01402, EC 2.4.2.28). Catalysed by purine-nucleoside/S-methyl-5'-thioadenosine phosphorylase / adenosine deaminase: RLEG12_25005.
- 4-Methylthio-2-oxobutanoic acid => L-Methionine. 4-Methylthio-2-oxobutanoic acid + L-Glutamate <=> L-Methionine + 2-Oxoglutarate (R07396, EC 2.6.1.57). Catalysed by aromatic-amino-acid transaminase: RLEG12_03980.
- S-Adenosyl-L-homocysteine => S-Ribosyl-L-homocysteine. S-Adenosyl-L-homocysteine + H2O <=> S-Ribosyl-L-homocysteine + Adenine (R00194, EC 3.2.2.9). Catalysed by adenosylhomocysteine nucleosidase: RLEG12_32840.
- L-Methionine => Methanethiol. L-Methionine + H2O <=> Methanethiol + Ammonia + 2-Oxobutanoate (R00654, EC 4.4.1.11). Catalysed by methionine-gamma-lyase: RLEG12_00365, RLEG12_06260.
- Methanethiol => L-Methionine. O-Acetyl-L-homoserine + Methanethiol <=> L-Methionine + Acetate (R00651, EC 2.5.1.49). Catalysed by O-acetylhomoserine (thiol)-lyase: RLEG12_17265.
- S-Adenosyl-L-methionine => N-Acyl-L-homoserine lactone + 5'-Methylthioadenosine. Acyl-[acyl-carrier protein] + S-Adenosyl-L-methionine <=> Acyl-carrier protein + 5'-Methylthioadenosine + N-Acyl-L-homoserine lactone (R08940, EC 2.3.1.184). Catalysed by acyl homoserine lactone synthase: RLEG12_24445; acyl homoserine lactone synthase: RLEG12_10470; acyl homoserine lactone synthase: RLEG12_00075.
- L-Homoserine => O-Acetyl-L-homoserine. Acetyl-CoA + L-Homoserine <=> CoA + O-Acetyl-L-homoserine (R01776, EC 2.3.1.31). Catalysed by homoserine O-succinyltransferase/O-acetyltransferase: RLEG12_30625.
- O-Acetyl-L-homoserine => L-Homocysteine. O-Acetyl-L-homoserine + Hydrogen sulfide <=> L-Homocysteine + Acetate (R01287, EC 2.5.1.49). Catalysed by O-acetylhomoserine (thiol)-lyase: RLEG12_17265.
- O-Acetyl-L-homoserine => L-Homocysteine. O-Acetyl-L-homoserine + Thiosulfate + Thioredoxin + H+ <=> L-Homocysteine + Sulfite + Thioredoxin disulfide + Acetate (R02026). Catalysed by cystathionine gamma-synthase: RLEG12_08090; O-acetylhomoserine (thiol)-lyase: RLEG12_17265.
- O-Acetyl-L-homoserine => L-Cystathionine. O-Acetyl-L-homoserine + L-Cysteine <=> L-Cystathionine + Acetate (R03217, EC 2.5.1.48). Catalysed by cystathionine gamma-synthase: RLEG12_08090.
- O-Succinyl-L-homoserine => 2-Oxobutanoate. O-Succinyl-L-homoserine + H2O <=> 2-Oxobutanoate + Succinate + Ammonia (R00999, EC 2.5.1.48). Catalysed by cystathionine gamma-synthase: RLEG12_08090.
- 2-Oxobutanoate <=> (S)-2-Aminobutanoate. (S)-2-Aminobutanoate + 2-Oxoglutarate <=> 2-Oxobutanoate + L-Glutamate (R10991, EC 2.6.1.42). Catalysed by branched-chain amino acid aminotransferase: RLEG12_15490, RLEG12_23535.
- (S)-2-Aminobutanoate => gamma-L-Glutamyl-L-2-aminobutyrate. ATP + L-Glutamate + (S)-2-Aminobutanoate <=> ADP + Orthophosphate + gamma-L-Glutamyl-L-2-aminobutyrate (R10993, EC 6.3.2.2). Catalysed by glutamate---cysteine ligase: RLEG12_13595.
- O-Succinyl-L-homoserine => L-Homocysteine. O-Succinyl-L-homoserine + Hydrogen sulfide <=> L-Homocysteine + Succinate (R01288, EC 2.5.1.48, 2.5.1.-). Catalysed by cystathionine gamma-synthase: RLEG12_08090; O-succinylhomoserine sulfhydrylase: RLEG12_12175.
- L-Cysteine <=> Pyruvate. L-Cysteine + H2O <=> Hydrogen sulfide + Pyruvate + Ammonia (R00782, EC 4.4.1.13). Catalysed by cysteine-S-conjugate beta-lyase: RLEG12_19325.
- 3-Sulfino-L-alanine => 3-Sulfinylpyruvate. 3-Sulfino-L-alanine + 2-Oxoglutarate <=> 3-Sulfinylpyruvate + L-Glutamate (R02619, EC 2.6.1.1). Catalysed by aspartate aminotransferase: RLEG12_05755, RLEG12_24890.
- Mercaptopyruvate => Pyruvate. Mercaptopyruvate + Thioredoxin <=> Hydrogen sulfide + Pyruvate + Thioredoxin disulfide (R03105, EC 2.8.1.2). Catalysed by thiosulfate/3-mercaptopyruvate sulfurtransferase: sseA (RLEG12_18335).
- L-Cysteine <=> Mercaptopyruvate. L-Cysteine + 2-Oxoglutarate <=> Mercaptopyruvate + Glutamate (R00896, EC 2.6.1.1). Catalysed by aspartate aminotransferase: RLEG12_05755, RLEG12_24890.
- L-Cysteate <=> 3-Sulfopyruvate. L-Cysteate + 2-Oxoglutarate <=> 3-Sulfopyruvate + L-Glutamate (R02433, EC 2.6.1.1). Catalysed by aspartate aminotransferase: RLEG12_05755, RLEG12_24890.
- D-Cysteine => Pyruvate. D-Cysteine + H2O <=> Hydrogen sulfide + Ammonia + Pyruvate (R01874, EC 4.4.1.15). Catalysed by D-cysteine desulfhydrase: RLEG12_03200.
- L-Cystine => Thiocysteine. L-Cystine + H2O <=> Pyruvate + Ammonia + Thiocysteine (R02408, EC 4.4.1.13). Catalysed by cysteine-S-conjugate beta-lyase: RLEG12_19325.
- L-Serine => Dehydroalanine. L-Serine <=> Dehydroalanine + H2O (R00590, EC 4.3.1.17). Catalysed by L-serine dehydratase: RLEG12_20610; L-serine/L-threonine ammonia-lyase: RLEG12_31080.
- O-Phospho-L-serine <=> 3-Phosphonooxypyruvate. O-Phospho-L-serine + 2-Oxoglutarate <=> 3-Phosphonooxypyruvate + L-Glutamate (R04173, EC 2.6.1.52). Catalysed by phosphoserine aminotransferase: RLEG12_27450.
- 3-Phosphonooxypyruvate <=> 3-Phospho-D-glycerate. 3-Phospho-D-glycerate + NAD+ <=> 3-Phosphonooxypyruvate + NADH + H+ (R01513, EC 1.1.1.95). Catalysed by D-3-phosphoglycerate dehydrogenase / 2-oxoglutarate reductase: RLEG12_11060, RLEG12_27445.
- O-Phospho-L-serine => L-Cysteine. O-Phospho-L-serine + Hydrogen sulfide <=> L-Cysteine + Orthophosphate (R07274, EC 2.5.1.47). Catalysed by cysteine synthase: RLEG12_18345, RLEG12_33075.
- (2R)-3-Sulfolactate <=> 3-Sulfopyruvate. (2R)-3-Sulfolactate + NAD+ <=> 3-Sulfopyruvate + NADH + H+ (R07136, EC 1.1.1.37). Catalysed by malate dehydrogenase: RLEG12_29865.

[Modules complete in this genome]
- Cysteine biosynthesis, serine => cysteine (M00021)
- Methionine biosynthesis, aspartate => homoserine => methionine (M00017)
